Organism: Mus musculus (translated from human by orthology)

Regulation collected from pathway and interaction resources:
Dlgap1 (DLG-associated protein 1) activates [this gene product] [CA1, Cui2007, HINT, HPRD, SIGNOR, Wang; PMID 10433268, 12954649, 20573181, 28179641]
Homer1 (Homer protein homolog 1) activates [this gene product] [HPRD, SIGNOR; PMID 10433269, 17243894]
Rps6ka2 (Ribosomal protein S6 kinase alpha-2) acts on [this gene product] [HINT, HPRD, PhosphoPoint; PMID 16217014, 30126976]
Sstr2 (Somatostatin receptor type 2) acts on [this gene product] [HINT, HPRD, Ramilowski2015; PMID 10551867, 11087996]
Abca1 (Phospholipid-transporting ATPase ABCA1) acts on [this gene product] [HPRD, Ramilowski2015; PMID 16192279]
Dlgap3 (DLG-associated protein 3) activates [this gene product] [SIGNOR; PMID 28179641]
Dlgap4 (DLG-associated protein 4) activates [this gene product] [SIGNOR; PMID 28179641]
Dlgap5 activates [this gene product] [SIGNOR; PMID 28179641]
Fmr1 activates [this gene product] [SIGNOR; PMID 32118033]
Fus (RNA-binding protein FUS) activates [this gene product] [SIGNOR; PMID 32118033]
Rps6ka3 (Ribosomal protein S6 kinase alpha-3) acts on [this gene product] [HPRD, PhosphoPoint; PMID 16217014]
Nr1i2 (Nuclear receptor subfamily 1 group I member 2) induces transcription of [this gene product] [HTRI, HTRIdb, DoRothEA confidence D; PMID 19129222]
Binding partners, no direction known: Ace2 [HINT, IntAct; PMID 33436498, 34835087, 888800000366]; Baiap2 [BioGRID, HPRD, LMPID, Lit-BM-17, SPIKE; PMID 15255944, 12504591, 16713569]; Cttn [CA1, Cui2007, Wang; PMID 10433268]; Homer2 [CA1, Cui2007, Wang; PMID 10433269]; [this gene product] [BioGRID, HINT, HPRD, Lit-BM-17; PMID 12954649, 23897824, 34163731, 34163995]; Sharpin [HINT, HPRD, Lit-BM-17; PMID 11178875, 12753155]; Stat1 [SPIKE; PMID 20936779]

Target: Shank1
Identifier: D3YZU1
Protein name: SH3 and multiple ankyrin repeat domains protein 1